Organism: Podiceps cristatus. Proteins placed by automatic annotation (unreviewed entries).

Member: small monomeric GTPase (EC 3.6.5.2). Genes: N338_05887 (A0A094LUH2)
  GTP + H2O = GDP + phosphate + H(+) [RHEA:19669]
Member: non-specific serine/threonine protein kinase (EC 2.7.11.1). Genes: N338_06897 (A0A094L7L0)
  L-threonyl-[protein] + ATP = O-phospho-L-threonyl-[protein] + ADP + H(+) [RHEA:46608]
  L-seryl-[protein] + ATP = O-phospho-L-seryl-[protein] + ADP + H(+) [RHEA:17989]
Other members. Genes: N338_13354 (A0A094KH39), N338_02801 (A0A094KHF6), N338_00885 (A0A094KIS8), N338_04037 (A0A094KJB7), N338_04637 (A0A094KRE4), N338_08322 (A0A094KU53), N338_05899 (A0A094KW22), N338_06132 (A0A094KW32), N338_10107 (A0A094KZZ3), N338_03140 (A0A094L0A8), N338_01776 (A0A094L0I3), N338_12604 (A0A094L3E9), N338_09364 (A0A094L4C6), N338_04828 (A0A094L5T3), N338_04031 (A0A094L6S6), N338_07982 (A0A094L7K0), N338_07132 (A0A094L7L4), N338_06372 (A0A094L9U6), N338_11082 (A0A094LBM8), N338_01285 (A0A094LCS7), N338_08753 (A0A094LDD5), N338_00822 (A0A094LDL0), N338_04242 (A0A094LDM3), N338_10725 (A0A094LHE2), N338_05051 (A0A094LI60), N338_07525 (A0A094LIE1), N338_13421 (A0A094LIQ3), N338_05477 (A0A094LNC3), N338_07131 (A0A094LT46), N338_11336 (A0A094LVY0), N338_05258 (A0A094LY95), N338_09345 (A0A094LZV5), N338_10892 (A0A094MQ06), N338_10275 (A0A094MWP6), N338_07137 (A0A094N8F9), N338_10284 (A0A094N918), N338_11056 (A0A094N964), N338_09547 (A0A094NBF3), N338_13531 (A0A094NJ61), N338_01202 (A0A094NKM0), N338_10074 (A0A094NNL2), N338_13124 (A0A094NP44), N338_00986 (A0A094NQ77), N338_08726 (A0A094NS16), N338_07182 (A0A094NSX6)

Pathway: protein ubiquitination (protein modification) in Podiceps cristatus.
